Pathway: Phosphotransferase system (PTS) - Alicyclobacillus acidocaldarius subsp. acidocaldarius DSM 446
KEGG pathway aac02060
Organism: Alicyclobacillus acidocaldarius subsp. acidocaldarius DSM 446 (Prokaryotes > Bacteria > Bacilli > Alicyclobacillus)
The steps and any description are KEGG's general ones. This genome's genes are matched to them by orthology.
Class: Environmental Information Processing > Membrane transport

The phosphoenolpyruvate (PEP)-dependent phosphotransferase system (PTS) is a major mechanism used by bacteria for uptake of carbohydrates, particularly hexoses, hexitols, and disaccharides, where the source of energy is from PEP. The PTS consists of two general components, enzyme I (EI) and histidine phosphocarrier protein (HPr), and of membrane-bound sugar specific permeases (enzymes II). Each enzyme II (EII) complex consists of one or two hydrophobic integral membrane domains (domains C and D) and two hydrophilic domains (domains A and B). EII complexes may exist as distinct proteins or as a single multidomain protein. The PTS catalyzes the uptake of carbohydrates and their conversion into their respective phosphoesters during transport. There are four successive phosphoryl transfers in the PTS. Initial autophosphorylation of EI, using PEP as a substrate, is followed by transfer of the phosphoryl group from EI to HPr. EIIA catalyzes the self-phosphoryl transfer from HPr after which the phosphoryl group is transferred to histidine or cysteine residues of EIIB. The sugar is transported through the membrane-bound EIIC and is phosphorylated by the appropriate sugar-specific EIIB.

Interactions and regulation
Aaci_0225 [ptsI] activates Aaci_0224 [ptsH]/Aaci_2138 [ptsH] by phosphorylation.
Aaci_0224 [ptsH]/Aaci_2138 [ptsH] activates Aaci_0220 [mtlA]/Aaci_0222 [cmtB] by phosphorylation.
Aaci_0220 [mtlA]/Aaci_0222 [cmtB] is linked to D-Mannitol 1-phosphate (relation type not given).
Aaci_0224 [ptsH]/Aaci_2138 [ptsH] activates Aaci_0889 [fruB]/Aaci_0892 [fruA] by phosphorylation.
Aaci_0891 [fruK] is linked to D-Fructose 1,6-bisphosphate (relation type not given).
Mannitol is linked to Aaci_0220 [mtlA]/Aaci_0222 [cmtB] (relation type not given).

Genes
Aaci_0225: phosphoenolpyruvate-protein phosphotransferase [K08483; EC 2.7.3.9]
Aaci_0224: Phosphotransferase system, phosphocarrier protein HPr [K02784]
Aaci_2138: Phosphotransferase system, phosphocarrier protein HPr [K02784]
Aaci_0222: Protein-N(pi)-phosphohistidine--sugarphosphotran sferase [K02798; EC 2.7.1.197]
Aaci_0220: PTS system, mannitol-specific IIC subunit [K02800; EC 2.7.1.197]
Aaci_0892: PTS system, fructose subfamily, IIC subunit [K02770; EC 2.7.1.202]
Aaci_0889: putative PTS IIA-like nitrogen-regulatory protein PtsN [K02768; EC 2.7.1.202]
Aaci_0891: 1-phosphofructokinase [K00882; EC 2.7.1.56]
